Secondary metabolism > terpenoids > mevalonate pathway > mevalonate kinase
Carica papaya, MapMan bin assignment (PLAZA 5.0)

Identifier: 9.1.1.4
Parent bin: Secondary metabolism > terpenoids > mevalonate pathway

Genes assigned to this bin (1):
- Cpa.g.sc48.35
